Protein modification > acetylation > NatB N-terminal acetylase complex > auxiliary component NAA25
Ceratophyllum demersum, MapMan bin assignment (PLAZA 5.0)

Identifier: 18.2.2.2
Parent bin: Protein modification > acetylation > NatB N-terminal acetylase complex

Genes assigned to this bin (2):
- CDE04G2228
- CDE07G1129
